A KEGG organism pathway
Organism: Flavobacterium arcticum (Prokaryotes > Bacteria > Bacteroidota > Flavobacterium)
The steps and any description are KEGG's general ones. This genome's genes are matched to them by orthology.

[Reaction sequence 1]
Step 1: UDP-glucose => UDP-glucuronate. UDP-glucose + H2O + 2 NAD+ <=> UDP-glucuronate + 2 NADH + 2 H+ (R00286, EC 1.1.1.22). Catalysed by UDPglucose 6-dehydrogenase: DVK85_02565.
Step 2: UDP-glucuronate <=> UDP-D-galacturonate (R01385, EC 5.1.3.6). Catalysed by UDP-glucuronate 4-epimerase: DVK85_02560.

This pathway is Ascorbate and aldarate metabolism - Flavobacterium arcticum.
KEGG pathway fat00053
Class: Metabolism > Carbohydrate metabolism

[Modules complete in this genome]
UDP-GlcA/GalA biosynthesis, UDP-Glc => UDP-GlcA => UDP-GalA (M00999)
